# Chlorocyclohexane and chlorobenzene degradation - Massilia litorea
KEGG pathway mlir00361
Organism: Massilia litorea (Prokaryotes > Bacteria > Betaproteobacteria > Massilia)
Projected from a reference pathway through KEGG orthologs, so not all of it need apply to this organism.
Class: Metabolism > Xenobiotics biodegradation and metabolism

Benzene degradation, benzene => catechol (module M00548, complete in this genome):
1) Benzene => Phenol. Benzene + Oxygen + NADH + H+ <=> Phenol + NAD+ + H2O (R10042, EC 1.14.13.244). Catalysed by phenol/toluene 2-monooxygenase (NADH) P3/A3: LPB04_16105; phenol/toluene 2-monooxygenase (NADH) P1/A1: LPB04_16115; phenol/toluene 2-monooxygenase (NADH) P2/A2: LPB04_16110; phenol/toluene 2-monooxygenase (NADH) P4/A4: LPB04_16100; phenol/toluene 2-monooxygenase (NADH) P5/A5: LPB04_16095; phenol/toluene 2-monooxygenase (NADH) P0/A0: LPB04_16120.
2) Phenol => Catechol. Phenol + Oxygen + NADH + H+ <=> Catechol + NAD+ + H2O (R10043, EC 1.14.13.244). Catalysed by phenol/toluene 2-monooxygenase (NADH) P3/A3: LPB04_16105; phenol/toluene 2-monooxygenase (NADH) P1/A1: LPB04_16115; phenol/toluene 2-monooxygenase (NADH) P2/A2: LPB04_16110; phenol/toluene 2-monooxygenase (NADH) P4/A4: LPB04_16100; phenol/toluene 2-monooxygenase (NADH) P5/A5: LPB04_16095; phenol/toluene 2-monooxygenase (NADH) P0/A0: LPB04_16120.

Further reactions:
  2,5-Dichloro-carboxymethylenebut-2-en-4-olide => 2,5-Dichloro-4-oxohex-2-enedioate. 2,5-Dichloro-carboxymethylenebut-2-en-4-olide + H2O <=> 2,5-Dichloro-4-oxohex-2-enedioate (R06835, EC 3.1.1.45). Catalysed by carboxymethylenebutenolidase: LPB04_01775.
  Chloroacetic acid => Glycolate. Chloroacetic acid + H2O <=> Glycolate + Hydrochloric acid (R05287, EC 3.8.1.2, 3.8.1.3). Catalysed by 2-haloacid dehalogenase: LPB04_17290, LPB04_23695; haloacetate dehalogenase: LPB04_14745.
  cis-2-Chloro-4-carboxymethylenebut-2-en-1,4-olide => 2-Chloromaleylacetate. cis-2-Chloro-4-carboxymethylenebut-2-en-1,4-olide + H2O <=> 2-Chloromaleylacetate (R05511, EC 3.1.1.45). Catalysed by carboxymethylenebutenolidase: LPB04_01775.
  trans-4-Carboxymethylenebut-2-en-4-olide => 2-Maleylacetate. trans-4-Carboxymethylenebut-2-en-4-olide + H2O <=> 2-Maleylacetate (R06838, EC 3.1.1.45). Catalysed by carboxymethylenebutenolidase: LPB04_01775.
  4-Chlorocatechol => 3-Chloro-cis,cis-muconate. 4-Chlorocatechol + Oxygen <=> 3-Chloro-cis,cis-muconate (R04258, EC 1.13.11.1). Catalysed by catechol 1,2-dioxygenase: catA (LPB04_16080), catA (LPB04_18865).
  cis-4-Carboxymethylenebut-2-en-4-olide => 2-Maleylacetate. cis-4-Carboxymethylenebut-2-en-4-olide + H2O <=> 2-Maleylacetate (R03893, EC 3.1.1.45). Catalysed by carboxymethylenebutenolidase: LPB04_01775.
  3-Chloro-cis,cis-muconate => Protoanemonin. 3-Chloro-cis,cis-muconate <=> Protoanemonin + Hydrochloric acid + CO2 (R05390, EC 5.5.1.1). Catalysed by muconate cycloisomerase: LPB04_16090, LPB04_18875.
  Protoanemonin => cis-Acetylacrylate. Protoanemonin + H2O <=> cis-Acetylacrylate (R05510, EC 3.1.1.45). Catalysed by carboxymethylenebutenolidase: LPB04_01775.
  Tetrachlorocatechol => Tetrachloro-cis,cis-muconate. Tetrachlorocatechol + Oxygen <=> Tetrachloro-cis,cis-muconate (R09134, EC 1.13.11.1). Catalysed by catechol 1,2-dioxygenase: catA.
  2,3,5-Trichlorodienelactone => 2,3,5-Trichloromaleylacetate. 2,3,5-Trichlorodienelactone + H2O <=> 2,3,5-Trichloromaleylacetate (R09136, EC 3.1.1.45). Catalysed by carboxymethylenebutenolidase: LPB04_01775.

Modules complete in this genome:
  Benzene degradation, benzene => catechol (M00548)
